DUMP biosynthesis in Helicobacter fennelliae MRY12-0050

Class: Pyrimidine metabolism. Proteins placed by automatic annotation (unreviewed entries).

Sub-pathway: dUMP from dCTP (dUTP route)
Step 1 of 2: dCTP deaminase (EC 3.5.4.13). Genes: dcd (HFN_1267, T1DWX9)
  dCTP + H2O + H(+) = dUTP + NH4(+) [RHEA:22680]
Step 2 of 2: dUTP diphosphatase (EC 3.6.1.23). Genes: dut (HFN_0748, T1DWC9)
  dUTP + H2O = dUMP + diphosphate + H(+) [RHEA:10248]
